Organism: Citrus clementina
Source: MapMan bin assignment (PLAZA 5.0)

Component OST1 (2):
LOC18041947, LOC18044782

Component OST2 (2):
LOC18037997, LOC18042668

Component OST3/6 (1):
- LOC18052479 (probable dolichyl-diphosphooligosaccharide--protein glycosyltransferase subunit 3B)

Component OST4 (1):
- LOC18044484 (dolichyl-diphosphooligosaccharide--protein glycosyltransferase subunit 4A)

Component DGL1 (1):
LOC18034666

Component HAP6 (1):
LOC18049931

Component STT3 (2):
LOC18055956 LOC18047616

MapMan bin: Protein modification > glycosylation > N-linked glycosylation > oligosaccharyl transferase (OST) complex
Identifier: 18.1.1.5
Parent bin: Protein modification > glycosylation > N-linked glycosylation
Child terms with annotated genes: Protein modification > glycosylation > N-linked glycosylation > oligosaccharyl transferase (OST) complex > component OST1 (2); Protein modification > glycosylation > N-linked glycosylation > oligosaccharyl transferase (OST) complex > component OST2 (2); Protein modification > glycosylation > N-linked glycosylation > oligosaccharyl transferase (OST) complex > component OST3/6 (1); Protein modification > glycosylation > N-linked glycosylation > oligosaccharyl transferase (OST) complex > component OST4 (1); Protein modification > glycosylation > N-linked glycosylation > oligosaccharyl transferase (OST) complex > component DGL1 (1); Protein modification > glycosylation > N-linked glycosylation > oligosaccharyl transferase (OST) complex > component HAP6 (1); Protein modification > glycosylation > N-linked glycosylation > oligosaccharyl transferase (OST) complex > component STT3 (2)
